Efferocytosis - Gilvimarinus japonicus
KEGG pathway gjp04148
Organism: Gilvimarinus japonicus (Prokaryotes > Bacteria > other Gammaproteobacteria > Gilvimarinus)
Projected from a reference pathway through KEGG orthologs, so not all of it need apply to this organism.
Only part of this genome's gene assignments is listed here.
Class: Cellular Processes > Transport and catabolism

Genes:
* R50076_31370: hypothetical protein [K00411; EC 7.1.1.8]
